Organism: Chryseolinea serpens. Proteins placed by automatic annotation (unreviewed entries).

Sub-pathway: glycine from L-threonine
Step 2 of 2: glycine C-acetyltransferase (EC 2.3.1.29). Genes: kbl (SAMN04488109_2372, A0A1M5NJ56)
  glycine + acetyl-CoA = (2S)-2-amino-3-oxobutanoate + CoA [RHEA:20736]

Pathway: L-threonine degradation via oxydo-reductase pathway (amino-acid degradation) in Chryseolinea serpens.
